Clusters of the STRING functional association network
Organism: Eucalyptus grandis

Two-component response regulator ARR-like, and GH3 family: EUGRSUZ_H04694, EUGRSUZ_G03141, EUGRSUZ_F03386, EUGRSUZ_F03797, A0A059CW16, EUGRSUZ_A01790
Mixed, incl. Alkene binding, and Ethylene insensitive 3: EUGRSUZ_K01247, EUGRSUZ_K02077, EUGRSUZ_K03513, EUGRSUZ_K03266, EUGRSUZ_J00631, EUGRSUZ_J02086, EUGRSUZ_I00420, EUGRSUZ_H03088, EUGRSUZ_H03145, EUGRSUZ_H04259, EUGRSUZ_G02632, EUGRSUZ_C00954, EUGRSUZ_C01744, EUGRSUZ_C01524, EUGRSUZ_C03045, EUGRSUZ_C02778, EUGRSUZ_B03664
Ethylene insensitive 3, and Negative regulation of ethylene-activated signaling pathway: EUGRSUZ_J00631, EUGRSUZ_I00420, EUGRSUZ_C01744, EUGRSUZ_C01524, EUGRSUZ_C02778
Alkene binding, and Response to fructose: EUGRSUZ_K02077, EUGRSUZ_K03513, EUGRSUZ_J02086, EUGRSUZ_H03145, EUGRSUZ_H04259, EUGRSUZ_C03045
Mixed, incl. Long-chain-alcohol oxidase, and Response regulator receiver domain: EUGRSUZ_H01212, EUGRSUZ_H04400, EUGRSUZ_F03685, EUGRSUZ_D02568, EUGRSUZ_D02566, EUGRSUZ_A02042
Mixed, incl. tRNA methyltransferase activity, and DUS-like, FMN-binding domain: EUGRSUZ_L02397, A0A058ZU52, EUGRSUZ_L01354, A0A058ZV40, EUGRSUZ_L01089, EUGRSUZ_L00427, EUGRSUZ_K00589, EUGRSUZ_K02994, EUGRSUZ_K03351, EUGRSUZ_J00934, EUGRSUZ_J01408, EUGRSUZ_J01361, EUGRSUZ_J01405, EUGRSUZ_J02895, EUGRSUZ_J03050, EUGRSUZ_J02891, EUGRSUZ_I00376, EUGRSUZ_I00104, EUGRSUZ_I01766, EUGRSUZ_H00927, A0A059B0T1, A0A059B1F0, EUGRSUZ_H02404, EUGRSUZ_H04397, EUGRSUZ_G00660, EUGRSUZ_G01740, EUGRSUZ_G03129, EUGRSUZ_G03130, EUGRSUZ_F01642, EUGRSUZ_F01897, EUGRSUZ_F02671, EUGRSUZ_F03364, EUGRSUZ_F03783, EUGRSUZ_E00258, EUGRSUZ_E00173, EUGRSUZ_E03858, EUGRSUZ_E04055, EUGRSUZ_D01073, EUGRSUZ_D01128, EUGRSUZ_C00676, EUGRSUZ_C01789, EUGRSUZ_C04137, EUGRSUZ_B02134, EUGRSUZ_A02021
Mixed, incl. Tubby, C-terminal, conserved site, and Serine/threonine-protein kinase OSR1/WNK, CCT domain: EUGRSUZ_K00221, EUGRSUZ_K00333, EUGRSUZ_K00810, EUGRSUZ_J01770, EUGRSUZ_J01843, EUGRSUZ_I01786, EUGRSUZ_I02427, EUGRSUZ_H01209, EUGRSUZ_H03484, EUGRSUZ_H03711, EUGRSUZ_H03766, EUGRSUZ_H04385, EUGRSUZ_H04652, EUGRSUZ_H04933, EUGRSUZ_G03395, EUGRSUZ_F01371, EUGRSUZ_F01244, EUGRSUZ_F01885, EUGRSUZ_F02703, EUGRSUZ_F03521, EUGRSUZ_F04331, EUGRSUZ_F04238, EUGRSUZ_E04091, EUGRSUZ_D00354, EUGRSUZ_D00634, EUGRSUZ_D02391, EUGRSUZ_C03986, EUGRSUZ_B00215, EUGRSUZ_B01486, EUGRSUZ_B01905, EUGRSUZ_B02222, EUGRSUZ_B02492, EUGRSUZ_B03483, EUGRSUZ_A00714, EUGRSUZ_A01055
Mixed, incl. Serine/threonine-protein kinase OSR1/WNK, CCT domain, and Tubby, C-terminal, conserved site: EUGRSUZ_K00221, EUGRSUZ_K00810, EUGRSUZ_J01770, EUGRSUZ_J01843, EUGRSUZ_I01786, EUGRSUZ_H01209, EUGRSUZ_H03484, EUGRSUZ_H03766, EUGRSUZ_H04385, EUGRSUZ_H04933, EUGRSUZ_G03395, EUGRSUZ_F01244, EUGRSUZ_F03521, EUGRSUZ_F04331, EUGRSUZ_E04091, EUGRSUZ_D02391, EUGRSUZ_C03986, EUGRSUZ_B00215, EUGRSUZ_B01486, EUGRSUZ_B02222, EUGRSUZ_A00714, EUGRSUZ_A01055
Mixed, incl. Serine/threonine-protein kinase OSR1/WNK, CCT domain, and TraB/PryY-like: EUGRSUZ_K00221, EUGRSUZ_K00810, EUGRSUZ_J01770, EUGRSUZ_J01843, EUGRSUZ_I01786, EUGRSUZ_H03484, EUGRSUZ_H04385, EUGRSUZ_H04933, EUGRSUZ_F03521, EUGRSUZ_F04331, EUGRSUZ_E04091, EUGRSUZ_D02391, EUGRSUZ_C03986, EUGRSUZ_B01486, EUGRSUZ_A00714, EUGRSUZ_A01055
Mixed, incl. Serine/threonine-protein kinase OSR1/WNK, CCT domain, and Armadillo/beta-catenin-like repeat: EUGRSUZ_J01843, EUGRSUZ_I01786, EUGRSUZ_H04385, EUGRSUZ_H04933, EUGRSUZ_E04091, EUGRSUZ_D02391, EUGRSUZ_C03986, EUGRSUZ_B01486, EUGRSUZ_A00714, EUGRSUZ_A01055
Serine/threonine-protein kinase OSR1/WNK, CCT domain, and Signaling by Interleukins: EUGRSUZ_H04933, EUGRSUZ_D02391, EUGRSUZ_C03986, EUGRSUZ_B01486, EUGRSUZ_A01055
tRNA methyltransferase activity, and DUS-like, FMN-binding domain: A0A058ZU52, EUGRSUZ_L01354, A0A058ZV40, EUGRSUZ_L00427, EUGRSUZ_K00589, EUGRSUZ_K02994, EUGRSUZ_K03351, EUGRSUZ_J00934, EUGRSUZ_J01408, EUGRSUZ_J01361, EUGRSUZ_J01405, EUGRSUZ_J02895, EUGRSUZ_J03050, EUGRSUZ_J02891, EUGRSUZ_I01766, EUGRSUZ_H00927, A0A059B0T1, EUGRSUZ_G00660, EUGRSUZ_G01740, EUGRSUZ_G03129, EUGRSUZ_G03130, EUGRSUZ_F01642, EUGRSUZ_F01897, EUGRSUZ_F03364, EUGRSUZ_F03783, EUGRSUZ_E00173, EUGRSUZ_E03858, EUGRSUZ_E04055, EUGRSUZ_D01073, EUGRSUZ_D01128, EUGRSUZ_C00676, EUGRSUZ_C01789, EUGRSUZ_C04137, EUGRSUZ_A02021
Tubby, C-terminal, conserved site, and Oxidative-stress-responsive kinase 1 C-terminal domain: EUGRSUZ_H01209, EUGRSUZ_H03766, EUGRSUZ_G03395, EUGRSUZ_F01244, EUGRSUZ_B00215, EUGRSUZ_B02222
Tubby, C-terminal, conserved site, and Enzyme-substrate adaptor activity: EUGRSUZ_I02427, EUGRSUZ_H04652, EUGRSUZ_F01885, EUGRSUZ_B01905, EUGRSUZ_B02492
tRNA methyltransferase activity, and Eukaryotic Translation Termination: A0A058ZU52, EUGRSUZ_L01354, A0A058ZV40, EUGRSUZ_K00589, EUGRSUZ_K02994, EUGRSUZ_K03351, EUGRSUZ_J00934, EUGRSUZ_J01408, EUGRSUZ_J01361, EUGRSUZ_J01405, EUGRSUZ_J02895, EUGRSUZ_J03050, EUGRSUZ_J02891, EUGRSUZ_I01766, EUGRSUZ_H00927, EUGRSUZ_G00660, EUGRSUZ_G01740, EUGRSUZ_G03129, EUGRSUZ_G03130, EUGRSUZ_F01642, EUGRSUZ_F01897, EUGRSUZ_F03783, EUGRSUZ_E03858, EUGRSUZ_E04055, EUGRSUZ_D01073, EUGRSUZ_D01128, EUGRSUZ_C04137, EUGRSUZ_A02021
Mostly uncharacterized, incl. LysM and putative peptidoglycan-binding domain-containing protein 1-4, and LURP-one-related superfamily: EUGRSUZ_L01133, EUGRSUZ_L00362, EUGRSUZ_K00340, EUGRSUZ_I01026, EUGRSUZ_I02122, EUGRSUZ_H01256, EUGRSUZ_G00405, EUGRSUZ_G02596, EUGRSUZ_G02607, EUGRSUZ_G02594, EUGRSUZ_G02598, EUGRSUZ_G02595, EUGRSUZ_F00643, EUGRSUZ_F01688, EUGRSUZ_F02715, EUGRSUZ_E00784, EUGRSUZ_E02466, EUGRSUZ_E02469, EUGRSUZ_E03921, EUGRSUZ_D02447, EUGRSUZ_C01879, A0A059CUD4, EUGRSUZ_C04124, EUGRSUZ_B00958, EUGRSUZ_B01949, EUGRSUZ_B01946, A0A059DET6
Mixed, incl. LysM and putative peptidoglycan-binding domain-containing protein 1-4, and LURP-one-related superfamily: EUGRSUZ_L00362, EUGRSUZ_K00340, EUGRSUZ_I01026, EUGRSUZ_I02122, EUGRSUZ_G02596, EUGRSUZ_G02607, EUGRSUZ_G02594, EUGRSUZ_G02598, EUGRSUZ_G02595, EUGRSUZ_F00643, EUGRSUZ_F01688, EUGRSUZ_E00784, EUGRSUZ_E03921, EUGRSUZ_D02447, EUGRSUZ_C01879, A0A059CUD4, EUGRSUZ_C04124, EUGRSUZ_B01949, EUGRSUZ_B01946, A0A059DET6
Mixed, incl. LysM and putative peptidoglycan-binding domain-containing protein 1-4, and Protein SODIUM POTASSIUM ROOT DEFECTIVE 1-3/ATX1: EUGRSUZ_L00362, EUGRSUZ_K00340, EUGRSUZ_I01026, EUGRSUZ_I02122, EUGRSUZ_G02596, EUGRSUZ_G02607, EUGRSUZ_G02598, EUGRSUZ_G02595, EUGRSUZ_F01688, EUGRSUZ_D02447, EUGRSUZ_C01879, EUGRSUZ_C04124, EUGRSUZ_B01949, EUGRSUZ_B01946, A0A059DET6
Mixed, incl. LysM and putative peptidoglycan-binding domain-containing protein 1-4, and Protein SODIUM POTASSIUM ROOT DEFECTIVE 1-3/ATX1: EUGRSUZ_L00362, EUGRSUZ_I01026, EUGRSUZ_I02122, EUGRSUZ_C01879, EUGRSUZ_C04124, EUGRSUZ_B01949, EUGRSUZ_B01946, A0A059DET6
tRNA methyltransferase activity, and Wybutosine metabolic process: EUGRSUZ_L01354, EUGRSUZ_K00589, EUGRSUZ_K02994, EUGRSUZ_K03351, EUGRSUZ_J00934, EUGRSUZ_J01408, EUGRSUZ_J01361, EUGRSUZ_J01405, EUGRSUZ_J02895, EUGRSUZ_J03050, EUGRSUZ_J02891, EUGRSUZ_I01766, EUGRSUZ_G01740, EUGRSUZ_G03129, EUGRSUZ_G03130, EUGRSUZ_F01642, EUGRSUZ_F01897, EUGRSUZ_E03858, EUGRSUZ_E04055, EUGRSUZ_D01073, EUGRSUZ_C04137, EUGRSUZ_A02021
Mixed, incl. AT-hook motif nuclear-localized protein 15-29, and Expansin: EUGRSUZ_K00340, EUGRSUZ_G02596, EUGRSUZ_G02607, EUGRSUZ_G02598, EUGRSUZ_G02595, EUGRSUZ_F01688, EUGRSUZ_D02447
Mixed, incl. tRNA methyltransferase complex, and tRNA N2-guanine methylation: EUGRSUZ_L01354, EUGRSUZ_K00589, EUGRSUZ_K02994, EUGRSUZ_K03351, EUGRSUZ_J00934, EUGRSUZ_J01361, EUGRSUZ_J01405, EUGRSUZ_J03050, EUGRSUZ_J02891, EUGRSUZ_I01766, EUGRSUZ_G01740, EUGRSUZ_G03129, EUGRSUZ_G03130, EUGRSUZ_F01642, EUGRSUZ_E03858, EUGRSUZ_D01073, EUGRSUZ_A02021
Mixed, incl. Mitogen-activated protein kinase binding, and G-box binding protein MFMR: EUGRSUZ_H01256, EUGRSUZ_G00405, EUGRSUZ_F02715, EUGRSUZ_E02466, EUGRSUZ_B00958
tRNA methyltransferase complex, and Pseudouridine synthase PUS1/ PUS2-like: EUGRSUZ_K00589, EUGRSUZ_K02994, EUGRSUZ_K03351, EUGRSUZ_J01361, EUGRSUZ_J03050, EUGRSUZ_I01766, EUGRSUZ_F01642, EUGRSUZ_E03858, EUGRSUZ_D01073, EUGRSUZ_A02021
tRNA methyltransferase complex: EUGRSUZ_K03351, EUGRSUZ_I01766, EUGRSUZ_F01642, EUGRSUZ_D01073, EUGRSUZ_A02021
Mostly uncharacterized, incl. Transcription factor PRE, and Protein of unknown function (DUF642): A0A058ZRF8, A0A058ZTL3, EUGRSUZ_L00653, EUGRSUZ_L00678, EUGRSUZ_L00652, EUGRSUZ_L00654, EUGRSUZ_L00668, A0A058ZVZ3, EUGRSUZ_L00342, A0A058ZWK7, EUGRSUZ_L00681, EUGRSUZ_K01222, EUGRSUZ_K01282, EUGRSUZ_K01352, EUGRSUZ_K02464, EUGRSUZ_K02466, EUGRSUZ_K03075, EUGRSUZ_J00017, A0A059ACV4, EUGRSUZ_J01436, EUGRSUZ_J01517, EUGRSUZ_J01215, EUGRSUZ_I00838, EUGRSUZ_I01322, EUGRSUZ_I01936, A0A059AU86, EUGRSUZ_H01918, EUGRSUZ_H02992, EUGRSUZ_H02798, A0A059BED6, EUGRSUZ_G02519, A0A059BIB6, EUGRSUZ_G03366, EUGRSUZ_F00307, EUGRSUZ_F01107, EUGRSUZ_F01213, EUGRSUZ_F01649, EUGRSUZ_F03480, EUGRSUZ_E00779, A0A059C2W1, EUGRSUZ_E01525, EUGRSUZ_E01829, EUGRSUZ_E02406, EUGRSUZ_E02817, EUGRSUZ_E03238, EUGRSUZ_D00167, A0A059CBL0, EUGRSUZ_D00606, EUGRSUZ_D02041, EUGRSUZ_D01843, EUGRSUZ_C01107, EUGRSUZ_C01791, EUGRSUZ_C02812, EUGRSUZ_C02759, EUGRSUZ_B04020, EUGRSUZ_A00724, EUGRSUZ_A00746, EUGRSUZ_A02014, EUGRSUZ_A02544, EUGRSUZ_A02729
Mostly uncharacterized, incl. Transcription factor PRE, and Protein of unknown function (DUF642): A0A058ZRF8, A0A058ZTL3, EUGRSUZ_L00678, EUGRSUZ_L00652, EUGRSUZ_L00654, EUGRSUZ_L00668, A0A058ZVZ3, EUGRSUZ_L00342, A0A058ZWK7, EUGRSUZ_L00681, EUGRSUZ_K01222, EUGRSUZ_K01282, EUGRSUZ_K02464, EUGRSUZ_K02466, EUGRSUZ_K03075, EUGRSUZ_J00017, A0A059ACV4, EUGRSUZ_J01436, EUGRSUZ_J01517, EUGRSUZ_J01215, EUGRSUZ_I00838, EUGRSUZ_I01322, A0A059AU86, EUGRSUZ_H01918, EUGRSUZ_H02992, EUGRSUZ_H02798, A0A059BED6, EUGRSUZ_G02519, A0A059BIB6, EUGRSUZ_G03366, EUGRSUZ_F00307, EUGRSUZ_F01107, EUGRSUZ_F01213, EUGRSUZ_F01649, EUGRSUZ_F03480, EUGRSUZ_E00779, A0A059C2W1, EUGRSUZ_E01525, EUGRSUZ_E02406, EUGRSUZ_E02817, EUGRSUZ_E03238, EUGRSUZ_D00167, A0A059CBL0, EUGRSUZ_D00606, EUGRSUZ_D02041, EUGRSUZ_D01843, EUGRSUZ_C01107, EUGRSUZ_C01791, EUGRSUZ_C02759, EUGRSUZ_B04020, EUGRSUZ_A00724, EUGRSUZ_A00746, EUGRSUZ_A02014, EUGRSUZ_A02544, EUGRSUZ_A02729
Mostly uncharacterized, incl. Transcription factor PRE, and Lipid-binding: A0A058ZRF8, A0A058ZTL3, EUGRSUZ_L00678, EUGRSUZ_L00652, EUGRSUZ_L00654, EUGRSUZ_L00668, EUGRSUZ_L00342, EUGRSUZ_L00681, EUGRSUZ_K01282, EUGRSUZ_K02466, EUGRSUZ_K03075, EUGRSUZ_J00017, A0A059ACV4, EUGRSUZ_J01436, EUGRSUZ_J01215, EUGRSUZ_I01322, A0A059AU86, EUGRSUZ_H01918, EUGRSUZ_H02798, A0A059BED6, EUGRSUZ_G02519, A0A059BIB6, EUGRSUZ_F01107, EUGRSUZ_F01213, EUGRSUZ_F01649, EUGRSUZ_F03480, EUGRSUZ_E00779, A0A059C2W1, EUGRSUZ_E01525, EUGRSUZ_E02406, EUGRSUZ_E02817, EUGRSUZ_E03238, EUGRSUZ_D00167, A0A059CBL0, EUGRSUZ_D00606, EUGRSUZ_D02041, EUGRSUZ_D01843, EUGRSUZ_C01107, EUGRSUZ_C01791, EUGRSUZ_C02759, EUGRSUZ_B04020, EUGRSUZ_A00724, EUGRSUZ_A00746, EUGRSUZ_A02014, EUGRSUZ_A02544, EUGRSUZ_A02729
Mostly uncharacterized, incl. Transcription factor PRE, and Hydrophobic seed protein domain: A0A058ZRF8, A0A058ZTL3, EUGRSUZ_L00678, EUGRSUZ_L00652, EUGRSUZ_L00654, EUGRSUZ_L00668, EUGRSUZ_L00342, EUGRSUZ_K01282, EUGRSUZ_K02466, EUGRSUZ_K03075, EUGRSUZ_J00017, A0A059ACV4, EUGRSUZ_J01436, EUGRSUZ_I01322, A0A059AU86, EUGRSUZ_H01918, EUGRSUZ_H02798, A0A059BED6, EUGRSUZ_G02519, A0A059BIB6, EUGRSUZ_F01107, EUGRSUZ_F01213, EUGRSUZ_F01649, EUGRSUZ_F03480, EUGRSUZ_E00779, A0A059C2W1, EUGRSUZ_E01525, EUGRSUZ_E02406, EUGRSUZ_E02817, EUGRSUZ_E03238, EUGRSUZ_D00167, A0A059CBL0, EUGRSUZ_D00606, EUGRSUZ_D02041, EUGRSUZ_C01107, EUGRSUZ_C02759, EUGRSUZ_B04020, EUGRSUZ_A00724, EUGRSUZ_A02014, EUGRSUZ_A02544
Mostly uncharacterized, incl. Hydrophobic seed protein domain, and Lipid-binding: A0A058ZRF8, A0A058ZTL3, EUGRSUZ_L00678, EUGRSUZ_L00652, EUGRSUZ_L00668, EUGRSUZ_L00342, EUGRSUZ_K01282, EUGRSUZ_K02466, EUGRSUZ_K03075, EUGRSUZ_J00017, A0A059ACV4, EUGRSUZ_I01322, A0A059AU86, EUGRSUZ_H01918, EUGRSUZ_H02798, A0A059BED6, A0A059BIB6, EUGRSUZ_F01107, EUGRSUZ_F01213, EUGRSUZ_F03480, A0A059C2W1, EUGRSUZ_E01525, EUGRSUZ_E02406, EUGRSUZ_E03238, EUGRSUZ_D00167, A0A059CBL0, EUGRSUZ_D00606, EUGRSUZ_D02041, EUGRSUZ_C01107, EUGRSUZ_C02759, EUGRSUZ_B04020, EUGRSUZ_A00724, EUGRSUZ_A02014, EUGRSUZ_A02544
Mostly uncharacterized, incl. Protein of unknown function (DUF677), and Helix-loop-helix DNA-binding domain: A0A058ZRF8, A0A058ZTL3, EUGRSUZ_L00678, EUGRSUZ_L00668, EUGRSUZ_L00342, EUGRSUZ_K02466, EUGRSUZ_K03075, EUGRSUZ_J00017, A0A059ACV4, EUGRSUZ_I01322, A0A059AU86, EUGRSUZ_H01918, EUGRSUZ_H02798, A0A059BED6, EUGRSUZ_F01107, EUGRSUZ_F01213, EUGRSUZ_F03480, EUGRSUZ_E02406, EUGRSUZ_E03238, A0A059CBL0, EUGRSUZ_D00606, EUGRSUZ_D02041, EUGRSUZ_C01107, EUGRSUZ_A00724, EUGRSUZ_A02014, EUGRSUZ_A02544
Mostly uncharacterized, incl. Helix-loop-helix DNA-binding domain, and Protein of unknown function DUF1195: A0A058ZRF8, A0A058ZTL3, EUGRSUZ_L00678, EUGRSUZ_L00342, EUGRSUZ_K02466, A0A059ACV4, A0A059AU86, EUGRSUZ_H01918, EUGRSUZ_H02798, A0A059BED6, EUGRSUZ_F01107, EUGRSUZ_F01213, EUGRSUZ_F03480, EUGRSUZ_E02406, EUGRSUZ_E03238, A0A059CBL0, EUGRSUZ_D02041, EUGRSUZ_C01107, EUGRSUZ_A00724, EUGRSUZ_A02014
Mostly uncharacterized, incl. B-cell receptor-associated protein 29/31, and Protein of unknown function (DUF642): A0A058ZRF8, A0A059ACV4, EUGRSUZ_H01918, A0A059BED6, EUGRSUZ_F01213, EUGRSUZ_F03480, EUGRSUZ_E02406, EUGRSUZ_E03238, A0A059CBL0, EUGRSUZ_D02041, EUGRSUZ_A00724
Mixed, incl. B-cell receptor-associated protein 29/31, and Protein of unknown function (DUF642): A0A058ZRF8, EUGRSUZ_H01918, A0A059BED6, EUGRSUZ_F01213, EUGRSUZ_F03480, EUGRSUZ_E02406
Mixed, incl. Hydrophobic seed protein domain, and Protein DMP: A0A059ACV4, EUGRSUZ_E03238, A0A059CBL0, EUGRSUZ_D02041, EUGRSUZ_A00724
Mixed, incl. Protein of unknown function DUF1195, and Galactose oxidase, central domain superfamily: EUGRSUZ_L00342, EUGRSUZ_H02798, EUGRSUZ_F01107, EUGRSUZ_C01107, EUGRSUZ_A02014
Mixed, incl. Regulation of membrane tubulation, and Dormancy/auxin associated protein: EUGRSUZ_L00668, EUGRSUZ_K03075, EUGRSUZ_J00017, EUGRSUZ_I01322, EUGRSUZ_D00606, EUGRSUZ_A02544
Mixed, incl. Probable RNA-binding protein EIF1AD, and Lipid-binding: EUGRSUZ_L00652, EUGRSUZ_K01282, A0A059BIB6, EUGRSUZ_E01525, EUGRSUZ_B04020
Mixed, incl. Protein BIC, and Transcription factor PRE: EUGRSUZ_L00654, EUGRSUZ_J01436, EUGRSUZ_G02519, EUGRSUZ_F01649, EUGRSUZ_E00779, EUGRSUZ_E02817
Mixed, incl. Transcription factor PRE, and Protein of unknown function (DUF642): EUGRSUZ_L00681, EUGRSUZ_J01215, EUGRSUZ_D01843, EUGRSUZ_C01791, EUGRSUZ_A00746, EUGRSUZ_A02729
